Oxidoreductases: acting on superoxide as acceptor (EC 1.15) in the metabolic network rhea_HELPY of Helicobacter pylori (strain ATCC 700392 / 26695) (Campylobacter pylori)

- superoxide dismutase: 2 superoxide + 2 H(+) <=> H2O2 + O2 [generic compartment 1]. Genes: HP_0389. EC 1.15.1.1
